ADCY5: predicted functional interactions
Reactome functional interaction network. Organism: Homo sapiens.

ADCY5 has a predicted functional interaction (classifier score) with ADCY10 (0.89).